Steroid biosynthesis in Machaerirhynchus nigripectus

Class: Lipid metabolism. Proteins placed by automatic annotation (unreviewed entries).

Other members. Genes: Cyp17a1 (MACNIG_R05079, A0A7K6JEX1)
